# Cell cycle organisation > cell cycle control > regulation > MuvB/DREAM regulatory complexes > component LIN52-like

Organism: Solanum lycopersicum
Source: MapMan bin assignment (PLAZA 5.0)

Genes assigned to this bin (2):
- LOC101259630 (uncharacterized LOC101259630)
- Solyc01g112180.4

Identifier: 13.1.2.1.2
Parent bin: Cell cycle organisation > cell cycle control > regulation > MuvB/DREAM regulatory complexes
